# Cell wall organisation > cellulose

Organism: Beta vulgaris subsp. vulgaris
Source: MapMan bin assignment (MapMan store resource 534)

Cell wall organisation > cellulose > cellulose synthase complex (CSC) (29):
- bv8_191460_hdar
- bv7_162510_qxny
- bv8_181090_yxcq
- bv_000260_qxfh
- bv1_007930_awcw
- bv6_132920_giwd
- bv2_042850_ghkr
- bv7_180680_krdf
- bv4_074510_ggjx
- bv_006490_cpjn
- bv1_010760_ucze
- bv3_061520_gzed
- bv1_015740_ntcg
- bv4_096320_jesc
- bv9_208050_zwcg
- bv5_098520_iknp
- bv1_007550_oeip
- bv2_029350_nihk
- bv2_041870_xwki
- bv5_117010_kroa
- bv5_116100_sjxf
- bv6_135570_gnnf
- bv1_015870_ztgq
- bv1_011870_rmyf
- bv6_146130_ojqr
- bv5_104120_hxtn
- bv_008560_eksu
- bv8_189890_nhiz
- bv4_074500_xenn

Cell wall organisation > cellulose > cellulose-hemicellulose network assembly (14):
bv2_028010_uejs, bv2_028020_grdy, bv2_028030_oayt, bv2_047500_waqr, bv3_048070_tuux, bv3_062220_etqx, bv3_062230_cnqt, bv3_062240_yeiw, bv4_090600_omxk, bv4_091890_tcer, bv5_112530_odzt, bv5_123890_gazh, bv5_123900_rucq, bv7_165020_jcfo

Cell wall organisation > cellulose > cellulose modification (4):
bv4_073830_qhns, bv5_098890_tqes, bv7_163480_fgmh, bv9_203180_ajin

Identifier: 21.1
Parent bin: Cell wall organisation
Child terms with annotated genes: Cell wall organisation > cellulose > cellulose synthase complex (CSC) (29); Cell wall organisation > cellulose > cellulose-hemicellulose network assembly (14); Cell wall organisation > cellulose > cellulose modification (4)
